Galactose metabolism in Lacticaseibacillus pantheris DSM 15945 = JCM 12539 = NBRC 106106

Class: Carbohydrate metabolism. Proteins placed by automatic annotation (unreviewed entries).

Member: galactokinase (EC 2.7.1.6). Genes: galK (FC50_GL002206, A0A0R1U894)
  alpha-D-galactose + ATP = alpha-D-galactose 1-phosphate + ADP + H(+) [RHEA:13553]
Member: UDP-glucose--hexose-1-phosphate uridylyltransferase (EC 2.7.7.12). Genes: galT (FC50_GL002205, A0A0R1U2T8)
  alpha-D-galactose 1-phosphate + UDP-alpha-D-glucose = alpha-D-glucose 1-phosphate + UDP-alpha-D-galactose [RHEA:13989]
Member: UDP-glucose 4-epimerase (EC 5.1.3.2). Genes: FC50_GL000751 (A0A0R1TZH0)
  UDP-alpha-D-glucose = UDP-alpha-D-galactose [RHEA:22168]
